Target: Arpc2
Organism: Mus musculus (translated from human by orthology)
Evidence: text mining, prediction, high-throughput screens or automatic expansion of pathway diagrams; not curated as such by hand
Identifier: Q9CVB6
Protein name: Actin-related protein 2/3 complex subunit 2

Text-mined or predicted regulation:
1. E2f4 (Transcription factor E2F4) regulates transcription of Arpc2 [HTRIdb, PAZAR, DoRothEA confidence D; PMID 17531812]
2. Transcription factors without a cited paper, each regulates transcription of Arpc2: Cebpa, Ctcf, Egr1, Ets1, Gata2, Gata3, Hnf4a, Tal1, Tfap2c [PAZAR, DoRothEA confidence D]; Nfatc1, Smad5, Stat5b [ReMap, DoRothEA confidence D]; Spi1, Stat1, Vdr [ARACNe-GTEx, PAZAR, DoRothEA confidence D]